phylloquinol biosynthesis

Organism: Brachypodium distachyon
Source: BrachypodiumCyc table of 20230103 (computationally predicted pathway/genome database)

Identifier: PWY-5027
Synonyms: vitamin K1 biosynthesis; phylloquinone biosynthesis
Pathway class: Phylloquinol Biosynthesis; Vitamin Biosynthesis
Part of: superpathway of phylloquinol biosynthesis
Linked pathways: 1,4-dihydroxy-2-naphthoate -> 1,4-dihydroxy-2-naphthoate biosynthesis II (plants); chorismate -> chorismate biosynthesis I
Evidence in the reference record: computational

Summary (from the reference record of this pathway):
General background: Phylloquinone (vitamin K1, 2-methyl-3-phytyl-1,4-naphthoquinone) acts as the electron transfer cofactor A1 of photosystem I (PS I) in higher plants and cyanobacteria. In microbial organisms a very similar compound menaquinone (menaquinol-8 biosynthesis) plays an essential role in several anaerobic electron transport systems [PMID 8626063]. The chemical structure of menaquinone (vitamin K2) exhibits a partly unsaturated predominantly C-40 side chain whereas phylloquinone consists of a mostly saturated, C-20 phytyl side chain [PMID 15686525]. The biosynthesis of phylloquinone was studied in detail in the cyanobacteria Synechocystis sp. PCC 6803 and the genes encoding enzymes of this pathway were identified by comparison with genes encoding enzymes of the menaquinone biosynthetic pathway in Escherichia coli [PMID 8626063]. With the isolation and functional confirmation of the homolog genes in Synechocystis encoding for phytyl transferase, 1,4-dihydroxy-2-naphthoate synthase [PMID 10722690], 2-phytyl-1,4-naphthoquinone methyltransferase [PMID 11772039], SHCHC synthase and o-succinylbenzoic acid-CoA synthase most of the enzymatic steps of the phylloquinone bisoynthesis have been determined and proven to be highly identical with those in the menaquinone biosynthesis. The biosynthesis of certain components of the multienzyme complex PS I of cyanobacteria and plants such as phylloquinone have been found to follow analogous routes including corresponding enzymatic activities which reflects the function and phylogenetic origin of PS I in photosynthetic species. About the pathway: The enzymatic steps involved in the biosynthesis of phylloquinone in cyanobacteria and plants are almost identical to the biosynthetic route leading to the microbial complement menaquinone. However, it has been demonstrated in cell suspensions of Galium mollugo that the formation of the key intermediate 1,4-dihydroxy-2-naphtoate (DHNA) preferably occurs via 4-(2'-carboxyphenyl)-4-oxobutyryl CoA. The o-succinylbenzoate CoA ligase catalyzes the attachment of the CoA to the C1 of the side chain of o-succinylbenzoate (OSB), creating the "aliphatic" variant of o-succinylbenzoate-CoA instead of forming the "aromatic" isomer where the CoA ester is attached to the aromatic carboxyl group. The following reaction, the prenylation of DHNA is the discernible step between phylloquinone and menaquinone biosynthesis. The DHNA phytyltransferase catalyzes the attachment of a C-20 phytyl side chain leading to demethylphylloquinone [PMID 15686525], whereas the microbial DHNA octaprenyltransferase attaches a C-40 side chain forming demethylmenaquinone-8. It has been found that phylloquinone is not absolutely required for efficient electron transfer in PS I [PMID 10722690]. In Synechocystis sp. PCC 6803 benzoquinones such as plastoquinone-9, usually acting as secondary electron acceptor in PS II [PMID 11470786] [PMID 15681848] can efficiently replace phylloquinone in the A1-site of PS I as a one-electron cofactor. However, as shown in an Arabidopsis mutant the deficiency of phylloquinone causes distortions in the thylakoid structure of chloroplasts, may abolish PS I and affects the functionality of PS II [PMID 15686525].

Reaction steps:
1. 1,4-dihydroxy-2-naphthoate + an oxidized electron carrier => 2-carboxy-1,4-naphthoquinone + a reduced two electron carrier (RXN-17066)
   no enzyme is linked to this step in the database
2. 2-carboxy-1,4-naphthoquinone + phytyl diphosphate + H+ => demethylphylloquinone + diphosphate + CO2 (EC 2.5.1.130; RXN-7568)
   enzyme: 1,4-dihydroxy-2-naphthoate phytyltransferase, encoded by Bradi1g71860
3. demethylphylloquinone + NADPH + H+ => demethylphylloquinol + NADP+ (EC 1.6.5.12; RXN-17007)
   enzyme: demethylphylloquinone dehydrogenase, encoded by Bradi1g45921, Bradi3g04010
4. S-adenosyl-L-methionine + demethylphylloquinol => phylloquinol + S-adenosyl-L-homocysteine + H+ (EC 2.1.1.329; RXN-7569)
   enzyme: demethylphylloquinol methyltransferase, encoded by Bradi1g21164, Bradi5g15167

Genes (5): Bradi1g71860, Bradi1g45921, Bradi3g04010, Bradi1g21164, Bradi5g15167
